Organism: Solanum lycopersicum
Source: MapMan bin assignment (MapMan store resource 539)

Pyruvate decarboxylase (4):
- LOC101246495 (pyruvate decarboxylase 1)
- LOC101247173 (pyruvate decarboxylase 1-like)
- LOC101254910 (pyruvate decarboxylase 2)
- LOC101256911 (pyruvate decarboxylase 1)

Alcohol dehydrogenase (2):
- LOC101261114 (alcohol dehydrogenase 1)
- ADH2 (alcohol dehydrogenase)

Aldehyde dehydrogenase (2):
- ALDH2B7a (aldehyde dehydrogenase family 2 member B7a)
- LOC101257095 (benzaldehyde dehydrogenase, mitochondrial-like)

MapMan bin: Carbohydrate metabolism > fermentation > acetic acid biosynthesis
Identifier: 3.11.1
Parent bin: Carbohydrate metabolism > fermentation
Child terms with annotated genes: Carbohydrate metabolism > fermentation > acetic acid biosynthesis > pyruvate decarboxylase (PDC) (4); Carbohydrate metabolism > fermentation > acetic acid biosynthesis > alcohol dehydrogenase (ADH) (2); Carbohydrate metabolism > fermentation > acetic acid biosynthesis > aldehyde dehydrogenase (ALDH2B) (2)
